L-phenylalanine degradation in Cyphomyrmex costatus

Class: Amino-acid degradation. Proteins placed by automatic annotation (unreviewed entries).

Sub-pathway: acetoacetate and fumarate from L-phenylalanine
Step 1 of 6: phenylalanine 4-monooxygenase (EC 1.14.16.1). Genes: ALC62_01555 (A0A195D375)
  (6R)-L-erythro-5,6,7,8-tetrahydrobiopterin + L-phenylalanine + O2 = (4aS,6R)-4a-hydroxy-L-erythro-5,6,7,8-tetrahydrobiopterin + L-tyrosine [RHEA:20273]
Step 2 of 6: tyrosine transaminase (EC 2.6.1.5); aromatic-amino-acid transaminase (EC 2.6.1.57). Genes: ALC62_08486 (A0A195CJA8)
  L-tyrosine + 2-oxoglutarate = 3-(4-hydroxyphenyl)pyruvate + L-glutamate [RHEA:15093]
Step 4 of 6: homogentisate 1,2-dioxygenase (EC 1.13.11.5). Genes: ALC62_08899 (A0A195CIZ6)
  homogentisate + O2 = 4-maleylacetoacetate + H(+) [RHEA:15449]
Step 5 of 6: maleylacetoacetate isomerase (EC 5.2.1.2). Genes: ALC62_15862 (A0A195BXW9)
  4-maleylacetoacetate = 4-fumarylacetoacetate [RHEA:14817]
Step 6 of 6: fumarylacetoacetase (EC 3.7.1.2). Genes: ALC62_02693 (A0A195D0H1)
  4-fumarylacetoacetate + H2O = acetoacetate + fumarate + H(+) [RHEA:10244]
